A KEGG organism pathway
Organism: Streptomyces platensis (Prokaryotes > Bacteria > Actinomycetota > Streptomyces)
The steps and any description are KEGG's general ones. This genome's genes are matched to them by orthology.
Only part of this genome's gene assignments is listed here.

Reactions:
Chorismate => 2-Amino-2-deoxyisochorismate. 2-Amino-2-deoxyisochorismate + L-Glutamate <=> Chorismate + L-Glutamine (R08956, EC 2.6.1.86). Catalysed by 2-amino-4-deoxychorismate synthase: CP981_10505.
Chorismate => Anthranilate. Chorismate + L-Glutamine <=> Anthranilate + Pyruvate + L-Glutamate (R00986, EC 4.1.3.27). Catalysed by anthranilate synthase component I: CP981_10100.

This pathway is Phenazine biosynthesis - Streptomyces platensis.
KEGG pathway spla00405
Class: Metabolism > Biosynthesis of other secondary metabolites
